Organism: Marinomonas profundi. Proteins placed by automatic annotation (unreviewed entries).

Sub-pathway: sn-glycerol 3-phosphate from glycerol
Step 1 of 1: glycerol kinase (EC 2.7.1.30). Genes: glpK (HGG82_09110, A0A847RA04)
  glycerol + ATP = sn-glycerol 3-phosphate + ADP + H(+) [RHEA:21644]

Pathway: glycerol degradation via glycerol kinase pathway (polyol metabolism) in Marinomonas profundi.
